A KEGG organism pathway
Organism: Sulfuracidifex tepidarius (Prokaryotes > Archaea > Thermoproteota > Sulfuracidifex)
The steps and any description are KEGG's general ones. This genome's genes are matched to them by orthology.

## Reactions
* D-Ribose 5-phosphate + D-Glyceraldehyde 3-phosphate + L-Glutamine => Pyridoxal phosphate. D-Ribose 5-phosphate + D-Glyceraldehyde 3-phosphate + L-Glutamine <=> Pyridoxal phosphate + L-Glutamate + 3 H2O + Orthophosphate (R10089, EC 4.3.3.6). Catalysed by pyridoxal 5'-phosphate synthase pdxS subunit: IC006_1294; pyridoxal 5'-phosphate synthase pdxT subunit: IC006_1295.
* O-Phospho-4-hydroxy-L-threonine => 4-Hydroxy-L-threonine. O-Phospho-4-hydroxy-L-threonine + H2O <=> 4-Hydroxy-L-threonine + Orthophosphate (R05086, EC 4.2.3.1). Catalysed by threonine synthase: IC006_0929, IC006_1122.

This pathway is Vitamin B6 metabolism - Sulfuracidifex tepidarius.
KEGG pathway step00750
Class: Metabolism > Metabolism of cofactors and vitamins

## Modules complete in this genome
* Pyridoxal phosphate biosynthesis, R5P + glyceraldehyde-3P + glutamine => pyridoxal-P (M00916)
